Organism: Marinobacter segnicrescens. Proteins placed by automatic annotation (unreviewed entries).

Sub-pathway: KDO(2)-lipid A from CMP-3-deoxy-D-manno-octulosonate and lipid IV(A)
Step 3 of 4: Kdo2-lipid IVA acyltransferase (EC 2.3.1.241). Genes: lpxL (SAMN04487962_10877, A0A1I0DWW5)
  an alpha-Kdo-(2->4)-alpha-Kdo-(2->6)-lipid IVA + a fatty acyl-[ACP] = an alpha-Kdo-(2->4)-alpha-Kdo-(2->6)-(acyl)-lipid IVA + holo-[ACP] [RHEA:69396]

Not placed at a step:
Other members. Genes: acpP (SAMN04487962_101369, A0A1H9YW51)

Pathway: KDO(2)-lipid A biosynthesis (glycolipid biosynthesis) in Marinobacter segnicrescens.
